Pathway: Acarbose and validamycin biosynthesis - Commensalibacter melissae ESL0284
KEGG pathway comm00525
Organism: Commensalibacter melissae ESL0284 (Prokaryotes > Bacteria > Alphaproteobacteria > Commensalibacter)
The steps and any description are KEGG's general ones. This genome's genes are matched to them by orthology.
Class: Metabolism > Biosynthesis of other secondary metabolites

## Reactions
D-Glucose 1-phosphate => dTDP-glucose. dTTP + D-Glucose 1-phosphate <=> Diphosphate + dTDP-glucose (R02328, EC 2.7.7.24). Catalysed by glucose-1-phosphate thymidylyltransferase: rfbA (GN303_08385).
dTDP-glucose => dTDP-4-oxo-6-deoxy-D-glucose. dTDP-glucose <=> dTDP-4-oxo-6-deoxy-D-glucose + H2O (R06513, EC 4.2.1.46). Catalysed by dTDP-glucose 4,6-dehydratase: rfbB (GN303_08390).
